MapMan bin: Protein biosynthesis > ribosome biogenesis > rRNA biosynthesis > ITS1 rRNA removal > pre-rRNA cleavage factor (SLX9/SAHY)
Species: Physcomitrium patens
Database: MapMan bin assignment (MapMan store resource 542)
Identifier: 17.1.1.8.2
Parent bin: Protein biosynthesis > ribosome biogenesis > rRNA biosynthesis > ITS1 rRNA removal

Genes assigned to this bin (1):
- pp3c21_2370v3.1
